Organism: Paenibacillus larvae subsp. larvae DSM 25430. Proteins placed by automatic annotation (unreviewed entries).

Sub-pathway: S-adenosyl-L-methionine from L-methionine
Step 1 of 1: methionine adenosyltransferase (EC 2.5.1.6). Genes: metK (ERIC2_c00860, V9W495)
  L-methionine + ATP + H2O = S-adenosyl-L-methionine + phosphate + diphosphate [RHEA:21080]

Pathway: S-adenosyl-L-methionine biosynthesis (amino-acid biosynthesis) in Paenibacillus larvae subsp. larvae DSM 25430.
